Response to cold temperature

Organism: Vitis vinifera
Source: Plant Reactome R-VVN-8879007; GO: response to cold (GO:0009409)

Inferred computationally, by protein orthology, from the curated rice pathway; names of forms and residue numbers follow that pathway's proteins.

Part of: Responses to stimuli: abiotic stimuli and stresses

Steps (the source gives no order; links and order are inferred where one step's product is used by another):

Step 1: expression of MYB15 homolog
Outputs: Homologues of MYB15 homolog
Takes place in: nucleoplasm
Where:
  Homologues of MYB15 homolog = any of Vitvi14g04262, Vitvi05g01732, Vitvi05g01733
Leads to: step 2

Step 2: expression of CBF1 homolog
Outputs: CBF1 homolog
Takes place in: nucleoplasm
Inhibitors (-): Homologues of MYB15 homolog
Where:
  CBF1 homolog = any of Homologues of CBF1 homolog, Homologues of DREB1C, Homologues of DREB1G
  Homologues of CBF1 homolog = any of CBF1 homolog (Vitvi16g04340), CBF1 homolog (Vitvi00g04528)
  Homologues of DREB1C = any of Vitvi02g00407, Vitvi16g04340, Vitvi00g04528
  Homologues of DREB1G = any of DREB1G (Vitvi02g00407), DREB1G (Vitvi16g04340), DREB1G (Vitvi00g04528)
Leads to: step 5, step 3

Step 3: expression of RAP2-1 homolog
Outputs: Homologues of RAP2.1 homolog
Takes place in: nucleoplasm
Activated by: CBF1 homolog
Where:
  Homologues of RAP2.1 homolog = any of Vitvi18g04174, Vitvi07g01702

Step 4: expression of LOS2 homolog
Outputs: LOS2 homolog
Takes place in: nucleoplasm
Where:
  LOS2 homolog = any of LOS2 homolog (Vitvi16g00831), Vitvi16g00831
Leads to: step 5

Step 5: expression of ZAT10 homolog
Outputs: Vitvi07g01602
Takes place in: nucleoplasm
Inhibitors (-): CBF1 homolog | LOS2 homolog

Step 6: expression of CTB1
Outputs: Vitvi16g00075
Takes place in: nucleoplasm

Step 7: expression of FR6
Outputs: Vitvi10g04300
Takes place in: nucleoplasm

Participating genes (12): Vitvi00g04528, Vitvi02g00407, Vitvi05g01732, Vitvi05g01733, Vitvi07g01602, Vitvi07g01702, Vitvi10g04300, Vitvi14g04262, Vitvi16g00075, Vitvi16g00831, Vitvi16g04340, Vitvi18g04174